Gut microbiome atlas model msp_1661: Transport
Organism: unclassified Acholeplasmatales (metagenomic species pangenome msp_1661)
131 reactions.
The model file names no subsystems; reactions are grouped by the subsystem or pathway that their identifiers have in BiGG, VMH, KEGG or MetaCyc, so a group may be only a fragment of its pathway.

1. t_Cl
   Cl- [boundary] <-> Cl- [cytosol]

2. t_Sulfate
   Sulfate [boundary] <-> Sulfate [cytosol]

3. t_Cu2+
   Cu2+ [boundary] <-> Cu2+ [cytosol]

4. t_Mg
   Mg [boundary] <-> Mg [cytosol]

5. t_Ca2+
   Ca2+ [boundary] <-> Ca2+ [cytosol]

6. t_NH3
   NH3 [boundary] <-> NH3 [cytosol]

7. t_H2O
   H2O [boundary] <-> H2O [cytosol]

8. t_Biomass
   Biomass [boundary] <-> Biomass [cytosol]

9. t_Butyrate
   Butyrate [boundary] <-> Butyrate [cytosol]

10. t_D-Lactate
   D-Lactate [boundary] <-> D-Lactate [cytosol]

11. t_Ethanol
   Ethanol [boundary] <-> Ethanol [cytosol]

12. t_Formate
   Formate [boundary] <-> Formate [cytosol]

13. t_Phosphate
   Phosphate [boundary] <-> Phosphate [cytosol]

14. t_Propionate
   Propionate [boundary] <-> Propionate [cytosol]

15. t_O2
   O2 [boundary] <-> O2 [cytosol]

16. t_D-Glucose
   D-Glucose [boundary] <-> D-Glucose [cytosol]

17. t_CO2
   CO2 [boundary] <-> CO2 [cytosol]

18. t_Acetate
   Acetate [boundary] <-> Acetate [cytosol]

19. t_Succinate
   Succinate [boundary] <-> Succinate [cytosol]

20. t_H2S
   H2S [boundary] <-> H2S [cytosol]

21. t_Fe2
   Fe2+ [boundary] <-> Fe2+ [cytosol]

22. t_fe3
   fe3 [boundary] <-> fe3 [cytosol]

23. t_Acetaldehyde
   Acetaldehyde [boundary] <-> Acetaldehyde [cytosol]

24. t_Adenosine
   Adenosine [boundary] <-> Adenosine [cytosol]

25. t_AMP
   AMP [boundary] <-> AMP [cytosol]

26. t_Choline
   Choline [boundary] <-> Choline [cytosol]

27. t_Cytidine
   Cytidine [boundary] <-> Cytidine [cytosol]

28. t_Cytosine
   Cytosine [boundary] <-> Cytosine [cytosol]

29. t_DAlanine
   D-Alanine [boundary] <-> D-Alanine [cytosol]

30. t_Deoxyadenosine
   Deoxyadenosine [boundary] <-> Deoxyadenosine [cytosol]

31. t_Deoxycytidine
   Deoxycytidine [boundary] <-> Deoxycytidine [cytosol]

32. t_Deoxyguanosine
   Deoxyguanosine [boundary] <-> Deoxyguanosine [cytosol]

33. t_Deoxyinosine
   Deoxyinosine [boundary] <-> Deoxyinosine [cytosol]

34. t_Deoxyuridine
   Deoxyuridine [boundary] <-> Deoxyuridine [cytosol]

35. t_DRibose
   D-Ribose [boundary] <-> D-Ribose [cytosol]

36. t_GLUM
   GLUM [boundary] <-> GLUM [cytosol]

37. t_Glycerol
   Glycerol [boundary] <-> Glycerol [cytosol]

38. t_GSH
   GSH [boundary] <-> GSH [cytosol]

39. t_Guanine
   Guanine [boundary] <-> Guanine [cytosol]

40. t_H2S2O3
   H2S2O3 [boundary] <-> H2S2O3 [cytosol]

41. t_Heme
   Heme [boundary] <-> Heme [cytosol]

42. t_Homocysteine
   Homocysteine [boundary] <-> Homocysteine [cytosol]

43. t_HYXN
   HYXN [boundary] <-> HYXN [cytosol]

44. t_Inosine
   Inosine [boundary] <-> Inosine [cytosol]

45. t_LACT
   LACT [boundary] <-> LACT [cytosol]

46. t_LAlanine
   L-Alanine [boundary] <-> L-Alanine [cytosol]

47. t_LArabinose
   L-Arabinose [boundary] <-> L-Arabinose [cytosol]

48. t_LArginine
   L-Arginine [boundary] <-> L-Arginine [cytosol]

49. t_LAsparagine
   L-Asparagine [boundary] <-> L-Asparagine [cytosol]

50. t_LAspartate
   L-Aspartate [boundary] <-> L-Aspartate [cytosol]

51. t_LCysteine
   L-Cysteine [boundary] <-> L-Cysteine [cytosol]

52. t_LGlutamate
   L-Glutamate [boundary] <-> L-Glutamate [cytosol]

53. t_LGlutamine
   L-Glutamine [boundary] <-> L-Glutamine [cytosol]

54. t_LHistidine
   L-Histidine [boundary] <-> L-Histidine [cytosol]

55. t_LInositol
   L-Inositol [boundary] <-> L-Inositol [cytosol]

56. t_LIsoleucine
   L-Isoleucine [boundary] <-> L-Isoleucine [cytosol]

57. t_LLeucine
   L-Leucine [boundary] <-> L-Leucine [cytosol]

58. t_LLysine
   L-Lysine [boundary] <-> L-Lysine [cytosol]

59. t_LMethionine
   L-Methionine [boundary] <-> L-Methionine [cytosol]

60. t_LPhenylalanine
   L-Phenylalanine [boundary] <-> L-Phenylalanine [cytosol]

61. t_LThreonine
   L-Threonine [boundary] <-> L-Threonine [cytosol]

62. t_LTryptophan
   L-Tryptophan [boundary] <-> L-Tryptophan [cytosol]

63. t_LTyrosine
   L-Tyrosine [boundary] <-> L-Tyrosine [cytosol]

64. t_LValine
   L-Valine [boundary] <-> L-Valine [cytosol]

65. t_Maltose
   Maltose [boundary] <-> Maltose [cytosol]

66. t_Niacin
   Niacin [boundary] <-> Niacin [cytosol]

67. t_PPi
   PPi [boundary] <-> PPi [cytosol]

68. t_XAN
   XAN [boundary] <-> XAN [cytosol]

69. t_5Deoxyadenosine
   5'-Deoxyadenosine [boundary] <-> 5'-Deoxyadenosine [cytosol]

70. t_Acetoacetate
   Acetoacetate [boundary] <-> Acetoacetate [cytosol]

71. t_Citrate
   Citrate [boundary] <-> Citrate [cytosol]

72. t_CysGly
   Cys-Gly [boundary] <-> Cys-Gly [cytosol]

73. t_Glycine
   Glycine [boundary] <-> Glycine [cytosol]

74. t_LProline
   L-Proline [boundary] <-> L-Proline [cytosol]

75. t_Methanol
   Methanol [boundary] <-> Methanol [cytosol]

76. t_NAcetylDglucosamine
   N-Acetyl-D-glucosamine [boundary] <-> N-Acetyl-D-glucosamine [cytosol]

77. t_Putrescine
   Putrescine [boundary] <-> Putrescine [cytosol]

78. t_Riboflavin
   Riboflavin [boundary] <-> Riboflavin [cytosol]

79. t_Sorbitol
   Sorbitol [boundary] <-> Sorbitol [cytosol]

80. t_Spermidine
   Spermidine [boundary] <-> Spermidine [cytosol]

81. t_Thiamin
   Thiamin [boundary] <-> Thiamin [cytosol]

82. t_Thymidine
   Thymidine [boundary] <-> Thymidine [cytosol]

83. t_Thyminose
   Thyminose [boundary] <-> Thyminose [cytosol]

84. t_Uracil
   Uracil [boundary] <-> Uracil [cytosol]

85. t_Uridine
   Uridine [boundary] <-> Uridine [cytosol]

86. t_Mn2+
   Mn2+ [boundary] <-> Mn2+ [cytosol]

87. t_Fumarate
   Fumarate [boundary] <-> Fumarate [cytosol]

88. t_Adenine
   Adenine [boundary] <-> Adenine [cytosol]

89. t_Nicotinamide
   Nicotinamide [boundary] <-> Nicotinamide [cytosol]

90. t_4-Hydroxybenzoate
   4-Hydroxybenzoate [boundary] <-> 4-Hydroxybenzoate [cytosol]

91. t_Co2+
   Co2+ [boundary] <-> Co2+ [cytosol]

92. t_D-Glutamate
   D-Glutamate [boundary] <-> D-Glutamate [cytosol]

93. t_Chorismate
   Chorismate [boundary] <-> Chorismate [cytosol]

94. t_Folate
   Folate [boundary] <-> Folate [cytosol]

95. t_Siroheme
   Siroheme [boundary] <-> Siroheme [cytosol]

96. t_Menaquinone 7
   Menaquinone 7 [boundary] <-> Menaquinone 7 [cytosol]

97. NADH dehydrogenase (menaquinone-7 & 4 protons) (rxn13727), EC 1.6.5.3
   NADH [cytosol] + 5 H+ [cytosol] + Menaquinone 7 [cytosol] -> NAD [cytosol] + mql7 [cytosol] + 4 H+ [extracellularC]

98. NADH dehydrogenase (Menaquinone 7 & 2 protons) (rxn12665)
   NADH [cytosol] + 3 H+ [cytosol] + Menaquinone 7 [cytosol] -> NAD [cytosol] + mql7 [cytosol] + 2 H+ [extracellularC]

99. t_2-Demethylmenaquinone 8
   2-Demethylmenaquinone 8 [boundary] <-> 2-Demethylmenaquinone 8 [cytosol]

100. NADH dehydrogenase (demethylmenaquinone-8 & 3 protons) (periplasm) (rxn08974), EC 1.6.5.3
   NADH [cytosol] + 2-Demethylmenaquinone 8 [cytosol] + H+ [extracellularC] -> NAD [cytosol] + 2-Demethylmenaquinol 8 [cytosol]

101. NADH dehydrogenase (demethylmenaquinone-8 & 2.8 protons) (rxn10124), EC 1.6.5.3
   NADH [cytosol] + 3.8 H+ [cytosol] + 2-Demethylmenaquinone 8 [cytosol] -> NAD [cytosol] + 2-Demethylmenaquinol 8 [cytosol] + 2.8 H+ [extracellularC]

102. t_Menaquinone 8
   Menaquinone 8 [boundary] <-> Menaquinone 8 [cytosol]

103. NADH dehydrogenase (menaquinone-8 & 3 protons) (periplasm) (rxn08973), EC 1.6.5.3
   NADH [cytosol] + 4 H+ [cytosol] + Menaquinone 8 [cytosol] -> NAD [cytosol] + Menaquinol 8 [cytosol] + 3 H+ [extracellularC]

104. NADH dehydrogenase (menaquinone-8 & 2 protons) (rxn10123), EC 1.6.5.3
   NADH [cytosol] + 3 H+ [cytosol] + Menaquinone 8 [cytosol] -> NAD [cytosol] + Menaquinol 8 [cytosol] + 2 H+ [extracellularC]

105. t_Ubiquinone-8
   Ubiquinone-8 [boundary] <-> Ubiquinone-8 [cytosol]

106. t_2-Oxobutyrate
   2-Oxobutyrate [boundary] <-> 2-Oxobutyrate [cytosol]

107. t_Glycerol-3-phosphate
   Glycerol-3-phosphate [boundary] <-> Glycerol-3-phosphate [cytosol]

108. t_H+
   H+ [boundary] <-> H+ [cytosol]

109. t_indol
   indol [boundary] <-> indol [cytosol]

110. t_Nicotinamide ribonucleotide
   Nicotinamide ribonucleotide [boundary] <-> Nicotinamide ribonucleotide [cytosol]

111. t_PAN
   PAN [boundary] <-> PAN [cytosol]

112. t_Pyridoxal phosphate
   Pyridoxal phosphate [boundary] <-> Pyridoxal phosphate [cytosol]

113. t_Zn2+
   Zn2+ [boundary] <-> Zn2+ [cytosol]

114. t_1,2-Diacyl-sn-glycerol dioctadecanoyl
   1,2-Diacyl-sn-glycerol dioctadecanoyl [boundary] <-> 1,2-Diacyl-sn-glycerol dioctadecanoyl [cytosol]

115. t_meso-2,6-Diaminopimelate
   meso-2,6-Diaminopimelate [boundary] <-> meso-2,6-Diaminopimelate [cytosol]

116. t_L-Serine
   L-Serine [boundary] <-> L-Serine [cytosol]

117. t_D-Fructose
   D-Fructose [boundary] <-> D-Fructose [cytosol]

118. t_D-Mannose
   D-Mannose [boundary] <-> D-Mannose [cytosol]

119. t_beta D-Galactose
   beta D-Galactose [boundary] <-> beta D-Galactose [cytosol]

120. t_Arabinan
   Arabinan [boundary] <-> Arabinan [cytosol]

121. t_Starch
   Starch [boundary] <-> Starch [cytosol]

122. t_octanoate
   octanoate [boundary] <-> octanoate [cytosol]

123. t_Amylose
   Amylose [boundary] <-> Amylose [cytosol]

124. t_Isovaleric_acid
   Isovaleric acid [boundary] <-> Isovaleric acid [cytosol]

125. t_H2O2
   H2O2 [boundary] <-> H2O2 [cytosol]

126. NADH dehydrogenase (ubiquinone-8 & 3 protons) (periplasm) (rxn08972), EC 1.6.5.3
   NADH [cytosol] + 4 H+ [cytosol] + Ubiquinone-8 [cytosol] -> NAD [cytosol] + Ubiquinol-8 [cytosol] + 3 H+ [extracellularC]

127. NADH:ubiquinone oxidoreductase (rxn06111), EC 1.6.5.3, 1.6.99.3
   QH2 [cytosol] -> Q [cytosol] + 2 H+ [extracellularC]

128. NADH dehydrogenase (ubiquinone-8 & 4 protons) (rxn13726), EC 1.6.5.3
   NADH [cytosol] + 5 H+ [cytosol] + Ubiquinone-8 [cytosol] -> NAD [cytosol] + Ubiquinol-8 [cytosol] + 4 H+ [extracellularC]

129. NADH dehydrogenase (methylmenaquinone-7 & 4 protons) (rxn13729), EC 1.6.5.3
   NADH [cytosol] + 5 H+ [cytosol] + methylmenaquinone 7 [cytosol] -> NAD [cytosol] + methymenaquinol 7 [cytosol] + 4 H+ [extracellularC]

130. NADH dehydrogenase (ubiquinone-8 & 3.5 protons) (rxn10122), EC 1.6.5.3
   NADH [cytosol] + 4.5 H+ [cytosol] + Ubiquinone-8 [cytosol] -> NAD [cytosol] + Ubiquinol-8 [cytosol] + 3.5 H+ [extracellularC]

131. t_Sulfite
   Sulfite [boundary] <-> Sulfite [cytosol]